Organism: Thalassovita mediterranea. Proteins placed by automatic annotation (unreviewed entries).

Sub-pathway: L-seryl-tRNA(Sec) from L-serine and tRNA(Sec)
Step 1 of 1: serine--tRNA ligase (EC 6.1.1.11). Genes: serS (TM5383_02087, A0A0P1GQF9)
  tRNA(Sec) + L-serine + ATP = L-seryl-tRNA(Sec) + AMP + diphosphate + H(+) [RHEA:42580]
  tRNA(Ser) + L-serine + ATP = L-seryl-tRNA(Ser) + AMP + diphosphate + H(+) [RHEA:12292]

Pathway: selenocysteinyl-tRNA(Sec) biosynthesis (aminoacyl-trna biosynthesis) in Thalassovita mediterranea.
